Riboflavin metabolism - Aurantimicrobium minutum
KEGG pathway amin00740
Organism: Aurantimicrobium minutum (Prokaryotes > Bacteria > Actinomycetota > Aurantimicrobium)
Derived from the reference map by orthology, which does not show that the pathway is active here.
Class: Metabolism > Metabolism of cofactors and vitamins

Riboflavin biosynthesis, plants and bacteria, GTP => riboflavin/FMN/FAD (module M00125, complete in this genome)
(1) GTP => 2,5-Diamino-6-(5-phospho-D-ribosylamino)pyrimidin-4(3H)-one. GTP + 4 H2O <=> Formate + 2,5-Diamino-6-(5-phospho-D-ribosylamino)pyrimidin-4(3H)-one + 2 Orthophosphate (R00425, EC 3.5.4.25). Catalysed by 3,4-dihydroxy 2-butanone 4-phosphate synthase / GTP cyclohydrolase II: AUMI_10840.
(2) 2,5-Diamino-6-(5-phospho-D-ribosylamino)pyrimidin-4(3H)-one => 5-Amino-6-(5'-phosphoribosylamino)uracil. 2,5-Diamino-6-(5-phospho-D-ribosylamino)pyrimidin-4(3H)-one + H2O <=> 5-Amino-6-(5'-phosphoribosylamino)uracil + Ammonia (R03459, EC 3.5.4.26). Catalysed by diaminohydroxyphosphoribosylaminopyrimidine deaminase / 5-amino-6-(5-phosphoribosylamino)uracil reductase: AUMI_10860.
(3) 5-Amino-6-(5'-phosphoribosylamino)uracil => 5-Amino-6-(5'-phospho-D-ribitylamino)uracil. 5-Amino-6-(5'-phospho-D-ribitylamino)uracil + NADP+ <=> 5-Amino-6-(5'-phosphoribosylamino)uracil + NADPH + H+ (R03458, EC 1.1.1.193). Catalysed by diaminohydroxyphosphoribosylaminopyrimidine deaminase / 5-amino-6-(5-phosphoribosylamino)uracil reductase: AUMI_10860.
(4) 5-Amino-6-(5'-phospho-D-ribitylamino)uracil => 5-Amino-6-(1-D-ribitylamino)uracil. 5-Amino-6-(5'-phospho-D-ribitylamino)uracil + H2O <=> 5-Amino-6-(1-D-ribitylamino)uracil + Orthophosphate (R07280, EC 3.1.3.104). Catalysed by 5-amino-6-(5-phospho-D-ribitylamino)uracil phosphatase: AUMI_113040.
(5) New starting compound: D-Ribulose 5-phosphate => L-3,4-Dihydroxybutan-2-one 4-phosphate. D-Ribulose 5-phosphate <=> L-3,4-Dihydroxybutan-2-one 4-phosphate + Formate (R07281, EC 4.1.99.12). Catalysed by 3,4-dihydroxy 2-butanone 4-phosphate synthase / GTP cyclohydrolase II: AUMI_10840.
(6) 5-Amino-6-(1-D-ribitylamino)uracil + L-3,4-Dihydroxybutan-2-one 4-phosphate => 6,7-Dimethyl-8-(D-ribityl)lumazine. 5-Amino-6-(1-D-ribitylamino)uracil + L-3,4-Dihydroxybutan-2-one 4-phosphate <=> 6,7-Dimethyl-8-(D-ribityl)lumazine + 2 H2O + Orthophosphate (R04457, EC 2.5.1.78). Catalysed by 6,7-dimethyl-8-ribityllumazine synthase: AUMI_10830.
(7) 6,7-Dimethyl-8-(D-ribityl)lumazine => Riboflavin. 2 6,7-Dimethyl-8-(D-ribityl)lumazine <=> Riboflavin + 5-Amino-6-(1-D-ribitylamino)uracil (R00066, EC 2.5.1.9). Catalysed by riboflavin synthase: AUMI_10850.
(8) Riboflavin => FMN. ATP + Riboflavin <=> ADP + FMN (R00549, EC 2.7.1.26). Catalysed by riboflavin kinase / FMN adenylyltransferase: AUMI_18320.
(9) FMN => FAD. ATP + FMN <=> Diphosphate + FAD (R00161, EC 2.7.7.2). Catalysed by riboflavin kinase / FMN adenylyltransferase: AUMI_18320.

Compounds on the reference map, across all species
FAD; GTP; FMN; D-Ribulose 5-phosphate; Dimethylallyl diphosphate; Riboflavin; Ribitol; Reduced riboflavin; 5-Amino-6-(5'-phosphoribosylamino)uracil; 2,5-Diamino-6-(5-phospho-D-ribosylamino)pyrimidin-4(3H)-one; FADH2; Prenol; Lumichrome; Reduced FMN; Dimethylbenzimidazole; 6,7-Dimethyl-8-(D-ribityl)lumazine; 5-Amino-6-(5'-phospho-D-ribitylamino)uracil; 5-Amino-6-(1-D-ribitylamino)uracil; 7-Hydroxy-6-methyl-8-ribityllumazine; L-3,4-Dihydroxybutan-2-one 4-phosphate; 2-Amino-5-formylamino-6-(5-phospho-D-ribosylamino)pyrimidin-4(3H)-one; 2,5-Diamino-6-(5-phospho-D-ribitylamino)pyrimidin-4(3H)-one; Dimethylallyl phosphate; Prenylated FMNH2

Modules complete in this genome
Riboflavin biosynthesis, plants and bacteria, GTP => riboflavin/FMN/FAD (M00125)

Related pathways
Pentose phosphate pathway; Pentose and glucuronate interconversions; Purine metabolism; Porphyrin metabolism; Terpenoid backbone biosynthesis
